Xylene degradation - Micromonospora chalcea
KEGG pathway mchl00622
Organism: Micromonospora chalcea (Prokaryotes > Bacteria > Actinomycetota > Micromonospora)
Derived from the reference map by orthology, which does not show that the pathway is active here.
Class: Metabolism > Xenobiotics biodegradation and metabolism

Reactions:
  2-Hydroxy-2,4-pentadienoate => 4-Hydroxy-2-oxopentanoate. 2-Hydroxy-2,4-pentadienoate + H2O <=> 4-Hydroxy-2-oxopentanoate (R02601, EC 4.2.1.80). Catalysed by 2-keto-4-pentenoate hydratase: PVK74_15045.
  4-Hydroxy-2-oxopentanoate => Pyruvate + Acetaldehyde. Acetaldehyde + Pyruvate <=> 4-Hydroxy-2-oxopentanoate (R00750, EC 4.1.3.39). Catalysed by 4-hydroxy 2-oxovalerate aldolase: dmpG (PVK74_15035).
  Acetaldehyde <=> Acetyl-CoA. Acetaldehyde + CoA + NAD+ <=> Acetyl-CoA + NADH + H+ (R00228, EC 1.2.1.10). Catalysed by acetaldehyde dehydrogenase: PVK74_15040.
  2-Hydroxy-5-methyl-cis,cis-muconic semialdehyde => 2-Hydroxy-5-methyl-cis,cis-muconate. 2-Hydroxy-5-methyl-cis,cis-muconic semialdehyde + NAD+ + H2O <=> 2-Hydroxy-5-methyl-cis,cis-muconate + NADH + H+ (R05353, EC 1.2.1.85). Catalysed by aminomuconate-semialdehyde/2-hydroxymuconate-6-semialdehyde dehydrogenase: PVK74_15050.
  2-Hydroxy-5-methyl-cis,cis-muconate <=> 2-Oxo-5-methyl-cis-muconate (R05389, EC 5.3.2.6). Catalysed by 4-oxalocrotonate tautomerase: PVK74_00745.
  2-Oxo-5-methyl-cis-muconate => 2-Hydroxy-cis-hex-2,4-dienoate. 2-Oxo-5-methyl-cis-muconate <=> 2-Hydroxy-cis-hex-2,4-dienoate + CO2 (R05374, EC 4.1.1.77). Catalysed by 2-oxo-3-hexenedioate decarboxylase: PVK74_15030.
